AMP biosynthesis via de novo pathway in Psychrobacter pasteurii

Class: Purine metabolism. Proteins placed by automatic annotation (unreviewed entries).

Sub-pathway: AMP from IMP
Step 1 of 2: adenylosuccinate synthase (EC 6.3.4.4). Genes: purA (A1019T_01900, A0A1R4EHB7)
  IMP + L-aspartate + GTP = N(6)-(1,2-dicarboxyethyl)-AMP + GDP + phosphate + 2 H(+) [RHEA:15753]
Step 2 of 2: adenylosuccinate lyase (EC 4.3.2.2). Genes: purB (A1019T_02417, A0A1R4EIS3)
  (2S)-2-[5-amino-1-(5-phospho-beta-D-ribosyl)imidazole-4-carboxamido]succinate = 5-amino-1-(5-phospho-beta-D-ribosyl)imidazole-4-carboxamide + fumarate [RHEA:23920]
  N(6)-(1,2-dicarboxyethyl)-AMP = fumarate + AMP [RHEA:16853]
